# Phosphonate and phosphinate metabolism - Galleria mellonella (greater wax moth)
KEGG pathway gmw00440
Organism: Galleria mellonella (greater wax moth) (Eukaryotes > Animals > Insects > Lepidoptera)
Projected from a reference pathway through KEGG orthologs, so not all of it need apply to this organism.
Only part of this genome's gene assignments is listed here.
Class: Metabolism > Metabolism of other amino acids

[Reactions]
2-Aminoethylphosphonate => CMP-2-aminoethylphosphonate. CTP + 2-Aminoethylphosphonate <=> Diphosphate + CMP-2-aminoethylphosphonate (R04247, EC 2.7.7.14). Catalysed by ethanolamine-phosphate cytidylyltransferase: Pect (113521240).
CMP-2-aminoethylphosphonate => Diacylglyceryl-2-aminoethylphosphonate. CMP-2-aminoethylphosphonate + 1,2-Diacyl-sn-glycerol <=> CMP + Diacylglyceryl-2-aminoethylphosphonate (R04920, EC 2.7.8.1). Catalysed by ethanolaminephosphotransferase: 113512358; choline/ethanolamine phosphotransferase: bbc (113509151).
N-Trimethyl-2-aminoethylphosphonate => CMP-N-trimethyl-2-aminoethylphosphonate. CTP + N-Trimethyl-2-aminoethylphosphonate <=> Diphosphate + CMP-N-trimethyl-2-aminoethylphosphonate (R02590, EC 2.7.7.15). Catalysed by choline-phosphate cytidylyltransferase: 113522957.
CMP-N-trimethyl-2-aminoethylphosphonate => Diacylglyceryl-N-trimethyl-2-aminoethylphosphonate. CMP-N-trimethyl-2-aminoethylphosphonate + 1,2-Diacyl-sn-glycerol <=> CMP + Diacylglyceryl-N-trimethyl-2-aminoethylphosphonate (R04922, EC 2.7.8.2). Catalysed by choline/ethanolamine phosphotransferase: bbc.
